Fatty acid beta-oxidation in Aspergillus tubingensis CBS 134.48

Class: Lipid metabolism. Proteins placed by automatic annotation (unreviewed entries).

Member: enoyl-CoA hydratase 2 (EC 4.2.1.119); (3R)-hydroxyacyl-CoA dehydrogenase (EC 1.1.1.n12). Genes: ASPTUDRAFT_157874 (A0A1L9NKR9)
  a (3R)-3-hydroxyacyl-CoA = a (2E)-enoyl-CoA + H2O [RHEA:26526]
  a (3R)-3-hydroxyacyl-CoA + NAD(+) = a 3-oxoacyl-CoA + NADH + H(+) [RHEA:32711]
Other members. Genes: ASPTUDRAFT_51408 (A0A1L9NEP3)
